Organism: Thermodesulfobium narugense DSM 14796. Proteins placed by automatic annotation (unreviewed entries).

Member: glucosamine-1-phosphate N-acetyltransferase (EC 2.3.1.157); UDP-N-acetylglucosamine diphosphorylase (EC 2.7.7.23). Genes: glmU (Thena_0243, M1E501)
  alpha-D-glucosamine 1-phosphate + acetyl-CoA = N-acetyl-alpha-D-glucosamine 1-phosphate + CoA + H(+) [RHEA:13725]
  N-acetyl-alpha-D-glucosamine 1-phosphate + UTP + H(+) = UDP-N-acetyl-alpha-D-glucosamine + diphosphate [RHEA:13509]
Member: UDP-3-O-(3-hydroxymyristoyl)glucosamine N-acyltransferase (EC 2.3.1.191). Genes: lpxD (Thena_0057, M1E6R7)
  a UDP-3-O-[(3R)-3-hydroxyacyl]-alpha-D-glucosamine + a (3R)-hydroxyacyl-[ACP] = a UDP-2-N,3-O-bis[(3R)-3-hydroxyacyl]-alpha-D-glucosamine + holo-[ACP] + H(+) [RHEA:53836]

Pathway: LPS lipid A biosynthesis (bacterial outer membrane biogenesis) in Thermodesulfobium narugense DSM 14796.
